Organism: Flammeovirga pacifica. Proteins placed by automatic annotation (unreviewed entries).

Sub-pathway: 1,4-dihydroxy-2-naphthoate from chorismate
Step 2 of 7: 2-succinyl-5-enolpyruvyl-6-hydroxy-3-cyclohexene-1-carboxylic-acid synthase (EC 2.2.1.9). Genes: menD (NH26_01100, A0A1S1YW63)
  isochorismate + 2-oxoglutarate + H(+) = 5-enolpyruvoyl-6-hydroxy-2-succinyl-cyclohex-3-ene-1-carboxylate + CO2 [RHEA:25593]
Step 6 of 7: 1,4-dihydroxy-2-naphthoyl-CoA synthase (EC 4.1.3.36). Genes: menB (NH26_08320, A0A1S1YZQ6)
  2-succinylbenzoyl-CoA + H(+) = 1,4-dihydroxy-2-naphthoyl-CoA + H2O [RHEA:26562]

Pathway: 1,4-dihydroxy-2-naphthoate biosynthesis (quinol/quinone metabolism) in Flammeovirga pacifica.
